Organism: Plesiomonas shigelloides 302-73
Category: Metabolic
Propagated by homology from PW000817

Reactions among these elements
1. NADPH + L-Aspartate-semialdehyde + Hydrogen Ion => L-Homoserine + NADP; catalysed by Homoserine dehydrogenase
2. L-Homoserine + Adenosine triphosphate => Adenosine diphosphate + Hydrogen Ion + O-Phosphohomoserine; catalysed by homoserine kinase, Homoserine kinase

Proteins
8-amino-7-oxononanoate synthase; Serine transporter; Homoserine dehydrogenase; Homoserine kinase; S-(hydroxymethyl)glutathione dehydrogenase; Kinase

Genes in the diagram
bioF, PLESHI_12205, PLESHI_03436, thrA, PLESHI_03336, metL, thrB, PLESHI_07920, PLESHI_01627, srkA

Compounds and other labels in the diagram
a [protein]-(L-serine/L-threonine) ; a [protein]-(L-serine/L-threonine) phosphate; Acetyl-CoA; Adenosine diphosphate; Adenosine triphosphate; Aminomalonic acid; Calcium; Coenzyme A; Glycine; Hydrogen Ion; L-2-Amino-3-oxobutanoic acid; L-Aspartate-semialdehyde; L-Aspartic acid; L-Aspartyl-4-phosphate; L-Glutamic acid; L-Homoserine; L-Threonine; NAD; NADH; NAD  H+; NADP; NADPH; O-Phosphohomoserine; Oxalacetic acid; Oxoglutaric acid; Phosphate; Protein; Pyridoxal 5'-phosphate; Water; Zinc (II) ion

Description
The biosynthesis of threonine starts with oxalacetic acid interacting with an L-glutamic acid through an aspartate aminotransferase resulting in a oxoglutaric acid and an L-aspartic acid. The latter compound is then phosphorylated by an ATP driven Aspartate kinase resulting in an a release of an ADP and an L-aspartyl-4-phosphate. L-aspartyl-4-phosphate then interacts with a hydrogen ion through an NADPH driven aspartate semialdehyde dehydrogenase resulting in the release of a phosphate, an NADP and a L-aspartate-semialdehyde. The latter compound interacts with a hydrogen ion through a NADPH driven aspartate kinase / homoserine dehydrogenase resulting in the release of an NADP and a L-homoserine. L-homoserine is phosphorylated through an ATP driven homoserine kinase resulting in the release of an ADP, a hydrogen ion and a O-phosphohomoserine. O-phosphohomoserine then interacts with a water molecule and threonine synthase resulting in the release of a phosphate and an L-threonine.

Pathway: Threonine Biosynthesis (PW410724)